Organism: Tachysurus fulvidraco. Proteins placed by automatic annotation (unreviewed entries).

Sub-pathway: acetoacetate from (S)-3-hydroxy-3-methylglutaryl-CoA
Step 1 of 1: hydroxymethylglutaryl-CoA lyase (EC 4.1.3.4). Genes: hmgcl (A0A3T0TUU4)
  (3S)-3-hydroxy-3-methylglutaryl-CoA = acetoacetate + acetyl-CoA [RHEA:24404]

Pathway: (S)-3-hydroxy-3-methylglutaryl-CoA degradation (metabolic intermediate metabolism) in Tachysurus fulvidraco.
